Lipid metabolism > lipid degradation > sphingolipid degradation
Oryza sativa Kitaake, MapMan bin assignment (PLAZA 5.0)

Identifier: 5.7.5
Parent bin: Lipid metabolism > lipid degradation
Child terms with annotated genes: Lipid metabolism > lipid degradation > sphingolipid degradation > glucosylceramidase (GCD) (4); Lipid metabolism > lipid degradation > sphingolipid degradation > ceramidase activities (2); Lipid metabolism > lipid degradation > sphingolipid degradation > sphingosine kinase (2); Lipid metabolism > lipid degradation > sphingolipid degradation > sphingosine-1-phosphate lyase (1)

Lipid metabolism > lipid degradation > sphingolipid degradation > glucosylceramidase (GCD) (4):
OsKitaake11g087100, OsKitaake07g125201, OsKitaake10g129600, OsKitaake08g008500

Lipid metabolism > lipid degradation > sphingolipid degradation > ceramidase activities (2):
- OsKitaake01g248100
- OsKitaake03g302400

Lipid metabolism > lipid degradation > sphingolipid degradation > sphingosine kinase (2):
OsKitaake01g349100 OsKitaake07g190100

Lipid metabolism > lipid degradation > sphingolipid degradation > sphingosine-1-phosphate lyase (1):
OsKitaake01g000700
